EMBL GEMs Loktanella sediminum DSM 28715: Fatty acid synthesis
Organism: Loktanella sediminum DSM 28715
3 reactions and 2 genes.
The model file names no subsystems; reactions are grouped by the subsystem or pathway that their identifiers have in BiGG, VMH, KEGG or MetaCyc, so a group may be only a fragment of its pathway.

- Acetyl-CoA + 23 H+ + 8 Malonyl-CoA + 16 NADPH => 8 CO2 + 9 CoA + 7 H2O + 16 NADP+ + Octadecanoate (n-C18:0) in the cytosol. B-ketoacyl synthetase (octadecanoate) (EC 2.3.1.41), encoded by WP_072899113.1 and WP_072899491.1.
- Acetyl-CoA + 22 H+ + 8 Malonyl-CoA + 15 NADPH => 8 CO2 + 9 CoA + 7 H2O + 15 NADP+ + Octadecenoate (n-C18:1) in the cytosol. B-ketoacyl synthetase (n-C18:1), encoded by WP_072899113.1 and WP_072899491.1.
- Acetyl-CoA + 19 H+ + 7 Malonyl-CoA + 13 NADPH => 7 CO2 + 8 CoA + 6 H2O + Hexadecenoate (n-C16:1) + 13 NADP+ in the cytosol. B-ketoacyl synthetase (n-C16:1), encoded by WP_072899113.1 and WP_072899491.1.

Genes: WP_072899113.1, WP_072899491.1